# Porphyrin metabolism - Salipiger profundus
KEGG pathway tpro00860
Organism: Salipiger profundus (Prokaryotes > Bacteria > Alphaproteobacteria > Salipiger)
Projected from a reference pathway through KEGG orthologs, so not all of it need apply to this organism.
Class: Metabolism > Metabolism of cofactors and vitamins

Porphyrins are a group of chemical compounds with the backbone ring structure consisting of four linked pyrrole units. Metal complexes of porphyrins, as well as those of corrinoids with the one-carbon shorter ring structure, play important biological roles. They include iron-containing heme, magnesium-containing chlorophyll, nickel-containing coenzyme F430 and cobalt-containing cobamide (such as vitamin B12 coenzyme) as shown in this map.

## Cobalamin biosynthesis, aerobic, uroporphyrinogen III => precorrin 2 => cobyrinate a,c-diamide (module M00925, complete in this genome)
1) Uroporphyrinogen III => Precorrin 2. 2 S-Adenosyl-L-methionine + Uroporphyrinogen III <=> 2 S-Adenosyl-L-homocysteine + Precorrin 2 (R03194, EC 2.1.1.107). Catalysed by uroporphyrin-III C-methyltransferase / precorrin-2 dehydrogenase / sirohydrochlorin ferrochelatase: Ga0080559_TMP4476; uroporphyrin-III C-methyltransferase: Ga0080559_TMP4422, Ga0080559_TMP4832.
2) Precorrin 2 => Precorrin 3A. S-Adenosyl-L-methionine + Precorrin 2 <=> S-Adenosyl-L-homocysteine + Precorrin 3A + H+ (R03948, EC 2.1.1.130). Catalysed by precorrin-2/cobalt-factor-2 C20-methyltransferase: Ga0080559_TMP4825.
3) Precorrin 3A => Precorrin 3B. Precorrin 3A + Oxygen + NADH + H+ <=> Precorrin 3B + NAD+ + H2O (R05217, EC 1.14.13.83). Catalysed by precorrin-3B synthase: Ga0080559_TMP4823.
4) Precorrin 3B => Precorrin 4. S-Adenosyl-L-methionine + Precorrin 3B <=> S-Adenosyl-L-homocysteine + Precorrin 4 (R05180, EC 2.1.1.131). Catalysed by precorrin-3B C17-methyltransferase / cobalt-factor III methyltransferase: Ga0080559_TMP4826.
5) Precorrin 4 => Precorrin 5. S-Adenosyl-L-methionine + Precorrin 4 <=> S-Adenosyl-L-homocysteine + Precorrin 5 (R05181, EC 2.1.1.133). Catalysed by precorrin-4/cobalt-precorrin-4 C11-methyltransferase: Ga0080559_TMP4830.
6) Precorrin 5 => Precorrin 6X. Precorrin 6X + Acetate + S-Adenosyl-L-homocysteine <=> Precorrin 5 + S-Adenosyl-L-methionine + H2O (R05219, EC 2.1.1.152). Catalysed by precorrin-6A synthase: Ga0080559_TMP4834.
7) Precorrin 6X => Precorrin 6Y. Precorrin 6Y + NADP+ <=> Precorrin 6X + NADPH + H+ (R05150, EC 1.3.1.54). Catalysed by precorrin-6A/cobalt-precorrin-6A reductase: Ga0080559_TMP4827.
8) Precorrin 6Y => Precorrin 8X. 2 S-Adenosyl-L-methionine + Precorrin 6Y <=> 2 S-Adenosyl-L-homocysteine + Precorrin 8X + CO2 (R05149, EC 2.1.1.132). Catalysed by precorrin-6B C5,15-methyltransferase / cobalt-precorrin-6B C5,C15-methyltransferase: Ga0080559_TMP4828.
9) Precorrin 8X <=> Hydrogenobyrinate (R05177, EC 5.4.99.61). Catalysed by precorrin-8X/cobalt-precorrin-8 methylmutase: Ga0080559_TMP4824.
10) Hydrogenobyrinate => Hydrogenobyrinate a,c diamide. Hydrogenobyrinate + 2 L-Glutamine + 2 ATP + 2 H2O <=> Hydrogenobyrinate a,c diamide + 2 Orthophosphate + 2 L-Glutamate + 2 ADP (R05224, EC 6.3.5.9). Catalysed by cobyrinic acid a,c-diamide synthase: Ga0080559_TMP4831.
11) Hydrogenobyrinate a,c diamide => Cob(II)yrinate a,c diamide. Hydrogenobyrinate a,c diamide + Cobalt ion + ATP + H2O <=> Cob(II)yrinate a,c diamide + Orthophosphate + ADP + H+ (R05227, EC 6.6.1.2). Catalysed by cobaltochelatase CobN: Ga0080559_TMP4822; cobaltochelatase CobS: Ga0080559_TMP3477; cobaltochelatase CobT: Ga0080559_TMP3475.

## Cobalamin biosynthesis, cobyrinate a,c-diamide => cobalamin (module M00122, complete in this genome)
1) Cob(II)yrinate a,c diamide => Adenosyl cobyrinate a,c diamide. 2 ATP + 2 Cob(II)yrinate a,c diamide + [Reduced NADPH---hemoprotein reductase] <=> 2 Triphosphate + 2 Adenosyl cobyrinate a,c diamide + [Oxidized NADPH---hemoprotein reductase] (R12184, EC 2.5.1.17). Catalysed by cob(I)alamin adenosyltransferase: Ga0080559_TMP1483; cob(I)alamin adenosyltransferase: Ga0080559_TMP4819.
2) Adenosyl cobyrinate a,c diamide => Adenosyl cobyrinate hexaamide. Adenosyl cobyrinate a,c diamide + 4 L-Glutamine + 4 ATP + 4 H2O <=> Adenosyl cobyrinate hexaamide + 4 L-Glutamate + 4 Orthophosphate + 4 ADP (R05225, EC 6.3.5.10). Catalysed by adenosylcobyric acid synthase: Ga0080559_TMP1838.
3) Adenosyl cobyrinate hexaamide => Adenosyl cobinamide. ATP + Adenosyl cobyrinate hexaamide + (R)-1-Aminopropan-2-ol <=> ADP + Orthophosphate + Adenosyl cobinamide (R07302, EC 6.3.1.10). Catalysed by adenosylcobinamide-phosphate synthase: Ga0080559_TMP2068.
4) Adenosyl cobinamide => Adenosyl cobinamide phosphate. Adenosyl cobinamide + ATP <=> Adenosyl cobinamide phosphate + ADP (R05221, EC 2.7.1.156). Catalysed by adenosylcobinamide kinase / adenosylcobinamide-phosphate guanylyltransferase: Ga0080559_TMP2066. Alternatively: Adenosyl cobinamide + GTP <=> Adenosyl cobinamide phosphate + GDP (R06558, EC 2.7.1.156). Catalysed by adenosylcobinamide kinase / adenosylcobinamide-phosphate guanylyltransferase: Ga0080559_TMP2066.
Alternative to steps 3-4: Adenosyl cobyrinate hexaamide => Adenosyl cobinamide phosphate. Adenosyl cobyrinate hexaamide + D-1-Aminopropan-2-ol O-phosphate + ATP <=> Adenosyl cobinamide phosphate + ADP + Orthophosphate (R06529, EC 6.3.1.10). Catalysed by adenosylcobinamide-phosphate synthase: Ga0080559_TMP2068.
5) Adenosyl cobinamide phosphate => Adenosine-GDP-cobinamide. Adenosyl cobinamide phosphate + GTP <=> Adenosine-GDP-cobinamide + Diphosphate (R05222, EC 2.7.7.62). Catalysed by adenosylcobinamide kinase / adenosylcobinamide-phosphate guanylyltransferase: Ga0080559_TMP2066.
6) New starting compound: Dimethylbenzimidazole => N1-(5-Phospho-alpha-D-ribosyl)-5,6-dimethylbenzimidazole. Nicotinate D-ribonucleotide + Dimethylbenzimidazole <=> Nicotinate + N1-(5-Phospho-alpha-D-ribosyl)-5,6-dimethylbenzimidazole + H+ (R04148, EC 2.4.2.21). Catalysed by nicotinate-nucleotide--dimethylbenzimidazole phosphoribosyltransferase: Ga0080559_TMP2065.
7) N1-(5-Phospho-alpha-D-ribosyl)-5,6-dimethylbenzimidazole => alpha-Ribazole. N1-(5-Phospho-alpha-D-ribosyl)-5,6-dimethylbenzimidazole + H2O <=> alpha-Ribazole + Orthophosphate (R04594, EC 3.1.3.73). Catalysed by alpha-ribazole phosphatase: Ga0080559_TMP2067.
8) Adenosine-GDP-cobinamide + alpha-Ribazole => Cobamide coenzyme. Cobamide coenzyme + GMP <=> Adenosine-GDP-cobinamide + alpha-Ribazole (R05223, EC 2.7.8.26). Catalysed by adenosylcobinamide-GDP ribazoletransferase: Ga0080559_TMP2064.

## Cobalamin biosynthesis, anaerobic, uroporphyrinogen III => sirohydrochlorin => cobyrinate a,c-diamide (module M00924, partly present)
1) Uroporphyrinogen III => Precorrin 2. Reaction R03194 (Ga0080559_TMP4476, Ga0080559_TMP4422, Ga0080559_TMP4832), as in step 1 of module M00925.
2) Precorrin 2 => Sirohydrochlorin. Precorrin 2 + NAD+ <=> Sirohydrochlorin + NADH + H+ (R03947, EC 1.3.1.76). Catalysed by uroporphyrin-III C-methyltransferase / precorrin-2 dehydrogenase / sirohydrochlorin ferrochelatase: Ga0080559_TMP4476.
3) Sirohydrochlorin => Cobalt-sirohydrochlorin. Reaction R05807. No gene is listed for this step.
4) Cobalt-sirohydrochlorin => Cobalt-factor III. Cobalt-sirohydrochlorin + S-Adenosyl-L-methionine <=> Cobalt-factor III + S-Adenosyl-L-homocysteine (R05808, EC 2.1.1.151). Catalysed by precorrin-2/cobalt-factor-2 C20-methyltransferase: Ga0080559_TMP4825.
5) Cobalt-factor III => Cobalt-precorrin 4. S-Adenosyl-L-methionine + Cobalt-factor III + Reduced acceptor <=> S-Adenosyl-L-homocysteine + Cobalt-precorrin 4 + Acceptor (R11580, EC 2.1.1.272). Catalysed by precorrin-3B C17-methyltransferase / cobalt-factor III methyltransferase: Ga0080559_TMP4826.
6) Cobalt-precorrin 4 => Cobalt-precorrin 5A. Cobalt-precorrin 4 + S-Adenosyl-L-methionine <=> Cobalt-precorrin 5A + S-Adenosyl-L-homocysteine (R05810, EC 2.1.1.271). Catalysed by precorrin-4/cobalt-precorrin-4 C11-methyltransferase: Ga0080559_TMP4830.
7) Cobalt-precorrin 5A => Cobalt-precorrin 5B. Cobalt-precorrin 5A + H2O <=> Cobalt-precorrin 5B + Acetaldehyde (R07772, EC 3.7.1.12). Catalysed by cobalt-precorrin 5A hydrolase: Ga0080559_TMP4829.
8) Cobalt-precorrin 5B => Cobalt-precorrin 6. Reaction R07773. No gene is listed for this step.
9) Cobalt-precorrin 6 => Cobalt-dihydro-precorrin 6. Cobalt-precorrin 6 + NADH + H+ <=> Cobalt-dihydro-precorrin 6 + NAD+ (R05812, EC 1.3.1.106). Catalysed by precorrin-6A/cobalt-precorrin-6A reductase: Ga0080559_TMP4827.
10) Cobalt-dihydro-precorrin 6 => Cobalt-precorrin 7. Cobalt-dihydro-precorrin 6 + S-Adenosyl-L-methionine <=> Cobalt-precorrin 7 + S-Adenosyl-L-homocysteine + CO2 (R07774, EC 2.1.1.196). Catalysed by precorrin-6B C5,15-methyltransferase / cobalt-precorrin-6B C5,C15-methyltransferase: Ga0080559_TMP4828.
11) Cobalt-precorrin 7 => Cobalt-precorrin 8. Cobalt-precorrin 7 + S-Adenosyl-L-methionine <=> Cobalt-precorrin 8 + S-Adenosyl-L-homocysteine (R07775, EC 2.1.1.289). Catalysed by precorrin-6B C5,15-methyltransferase / cobalt-precorrin-6B C5,C15-methyltransferase: Ga0080559_TMP4828.
12) Cobalt-precorrin 8 <=> Cobyrinate (R05814, EC 5.4.99.60). Catalysed by precorrin-8X/cobalt-precorrin-8 methylmutase: Ga0080559_TMP4824.
13) Cobyrinate => Cob(II)yrinate a,c diamide. Cobyrinate + 2 L-Glutamine + 2 ATP + 2 H2O <=> Cob(II)yrinate a,c diamide + 2 L-Glutamate + 2 ADP + 2 Orthophosphate (R05815, EC 6.3.5.11). Catalysed by cobyrinic acid a,c-diamide synthase: Ga0080559_TMP4831.

## Heme biosynthesis, plants and bacteria, glutamate => heme (module M00121, partly present)
1) L-Glutamate => L-Glutamyl-tRNA(Glu). tRNA(Glu) + L-Glutamate + ATP <=> L-Glutamyl-tRNA(Glu) + Diphosphate + AMP (R05578, EC 6.1.1.17). Catalysed by glutamyl-tRNA synthetase: Ga0080559_TMP1809, Ga0080559_TMP4252.
2) L-Glutamyl-tRNA(Glu) => (S)-4-Amino-5-oxopentanoate. Reaction R04109. No gene is listed for this step.
3) (S)-4-Amino-5-oxopentanoate => 5-Aminolevulinate. Reaction R02272. No gene is listed for this step.
4) 5-Aminolevulinate => Porphobilinogen. 2 5-Aminolevulinate <=> Porphobilinogen + 2 H2O (R00036, EC 4.2.1.24). Catalysed by porphobilinogen synthase: Ga0080559_TMP4043.
5) Porphobilinogen => Hydroxymethylbilane. 4 Porphobilinogen + H2O <=> Hydroxymethylbilane + 4 Ammonia (R00084, EC 2.5.1.61). Catalysed by hydroxymethylbilane synthase: Ga0080559_TMP1379.
6) Hydroxymethylbilane => Uroporphyrinogen III. Hydroxymethylbilane <=> Uroporphyrinogen III + H2O (R03165, EC 4.2.1.75). Catalysed by uroporphyrinogen-III synthase: Ga0080559_TMP1972.
7) Uroporphyrinogen III => Coproporphyrinogen III. Uroporphyrinogen III <=> Coproporphyrinogen III + 4 CO2 (R03197, EC 4.1.1.37). Catalysed by uroporphyrinogen decarboxylase: Ga0080559_TMP1378.
8) Coproporphyrinogen III => Protoporphyrinogen IX. Coproporphyrinogen III + Oxygen <=> Protoporphyrinogen IX + 2 CO2 + 2 H2O (R03220, EC 1.3.3.3). Catalysed by coproporphyrinogen III oxidase: Ga0080559_TMP1390. Alternatively: Coproporphyrinogen III + 2 S-Adenosyl-L-methionine <=> Protoporphyrinogen IX + 2 CO2 + 2 L-Methionine + 2 5'-Deoxyadenosine (R06895, EC 1.3.98.3). Catalysed by oxygen-independent coproporphyrinogen III oxidase: Ga0080559_TMP1601, Ga0080559_TMP2719.
9) Protoporphyrinogen IX => Protoporphyrin. Protoporphyrinogen IX + 3 Quinone <=> Protoporphyrin + 3 Hydroquinone (R09489, EC 1.3.5.3). Catalysed by menaquinone-dependent protoporphyrinogen oxidase: Ga0080559_TMP637. Alternatively: Protoporphyrinogen IX + 3 Acceptor <=> Protoporphyrin + 3 Reduced acceptor (R12605, EC 1.3.99.-). Catalysed by protoporphyrinogen IX oxidase: Ga0080559_TMP2027.
10) Protoporphyrin => Heme. Protoporphyrin + Fe2+ <=> Heme + 2 H+ (R00310, EC 4.98.1.1). Catalysed by protoporphyrin/coproporphyrin ferrochelatase: Ga0080559_TMP1934.

## Further reactions
Coproporphyrin III => Fe-coproporphyrin III. Fe-coproporphyrin III + 2 H+ <=> Coproporphyrin III + Fe2+ (R11329, EC 4.99.1.9). Catalysed by protoporphyrin/coproporphyrin ferrochelatase: Ga0080559_TMP1934.
Glycine => 5-Aminolevulinate. Succinyl-CoA + Glycine <=> 5-Aminolevulinate + CoA + CO2 (R00830, EC 2.3.1.37). Catalysed by 5-aminolevulinate synthase: Ga0080559_TMP3416.
Sirohydrochlorin => Siroheme. Siroheme + 2 H+ <=> Fe2+ + Sirohydrochlorin (R02864, EC 4.99.1.4). Catalysed by uroporphyrin-III C-methyltransferase / precorrin-2 dehydrogenase / sirohydrochlorin ferrochelatase: Ga0080559_TMP4476.
Cob(I)yrinate a,c diamide => Adenosyl cobyrinate a,c diamide. Cob(I)yrinate a,c diamide + ATP <=> Adenosyl cobyrinate a,c diamide + Triphosphate (R05220, EC 2.5.1.17). Catalysed by cob(I)alamin adenosyltransferase: Ga0080559_TMP1483; cob(I)alamin adenosyltransferase: Ga0080559_TMP4819.
Uroporphyrinogen I => Coproporphyrinogen I. Uroporphyrinogen I <=> Coproporphyrinogen I + 4 CO2 (R04972, EC 4.1.1.37). Catalysed by uroporphyrinogen decarboxylase: Ga0080559_TMP1378.
Fe2+ => Fe3+. Oxygen + 4 Fe2+ + 4 H+ <=> 4 Fe3+ + 2 H2O (R00078, EC 1.16.3.1). Catalysed by bacterioferritin: Ga0080559_TMP4560.
Heme => Heme O. Heme + H2O + trans,trans-Farnesyl diphosphate <=> Heme O + Diphosphate (R07411, EC 2.5.1.141). Catalysed by heme o synthase: Ga0080559_TMP3195.
Heme O => Heme A. Heme O + H2O + 2 Acceptor <=> Heme A + 2 Reduced acceptor (R07412, EC 1.17.99.9). Catalysed by heme a synthase: Ga0080559_TMP4393.
Heme => Biliverdin-IX-delta + Fe2+. Heme + 3 Reduced acceptor + 3 Oxygen <=> Biliverdin-IX-delta + CO + Fe2+ + 3 Acceptor + 3 H2O (R11816, EC 1.14.99.58). Catalysed by heme oxygenase (biliverdin-IX-beta and delta-forming): Ga0080559_TMP1422.
Heme => Biliverdin-IX-beta + Fe2+. Heme + 3 Reduced acceptor + 3 Oxygen <=> Biliverdin-IX-beta + CO + Fe2+ + 3 Acceptor + 3 H2O (R11817, EC 1.14.99.58). Catalysed by heme oxygenase (biliverdin-IX-beta and delta-forming): Ga0080559_TMP1422.
Cob(I)alamin => Cobamide coenzyme. ATP + Cob(I)alamin <=> Triphosphate + Cobamide coenzyme (R01492, EC 2.5.1.17). Catalysed by cob(I)alamin adenosyltransferase: Ga0080559_TMP1483; cob(I)alamin adenosyltransferase: Ga0080559_TMP4819.
Cobinamide => Adenosyl cobinamide. ATP + Cobinamide <=> Triphosphate + Adenosyl cobinamide (R07268, EC 2.5.1.17). Catalysed by cob(I)alamin adenosyltransferase: Ga0080559_TMP1483; cob(I)alamin adenosyltransferase: Ga0080559_TMP4819.

## Modules complete in this genome
Cobalamin biosynthesis, cobyrinate a,c-diamide => cobalamin (M00122)
Cobalamin biosynthesis, aerobic, uroporphyrinogen III => precorrin 2 => cobyrinate a,c-diamide (M00925)
